Terpenoid backbone biosynthesis in Arsenicicoccus sp. oral taxon 190
Subsystem of KBase model GCF_001189535.1, a genome-scale metabolic model of Arsenicicoccus sp. oral taxon 190. It holds 13 reactions and 8 genes.
The model file names no subsystems; reactions are grouped by the subsystem or pathway that their identifiers have in BiGG, VMH, KEGG or MetaCyc, so a group may be only a fragment of its pathway.

- NADPH + H+ + 1-Hydroxy-2-methyl-2-butenyl 4-diphosphate => H2O + NADP + DMAPP in the cytosol. dimethyallyl diphosphate:NADP+ oxidoreductase (EC 1.17.1.2), encoded by ADJ73_RS08305. KEGG R07219.
- Isopentenyldiphosphate <=> DMAPP in the cytosol. Isopentenyl-diphosphate delta3-delta2-isomerase (EC 5.3.3.2), encoded by ADJ73_RS01505. KEGG R01123.
- Isopentenyldiphosphate + DMAPP => PPi + H+ + Geranyldiphosphate in the cytosol. Dimethylallyl-diphosphate:isopentenyl-diphosphate (EC 2.5.1.1), encoded by ADJ73_RS13425. KEGG R01658.
- Isopentenyldiphosphate + Geranyldiphosphate => PPi + H+ + Farnesyldiphosphate in the cytosol. Geranyl-diphosphate:isopentenyl-diphosphate geranyltrans-transferase (EC 2.5.1.10), encoded by ADJ73_RS07735 or ADJ73_RS13425. KEGG R02003.
- Isopentenyldiphosphate + Farnesyldiphosphate => PPi + H+ + Geranylgeranyl diphosphate in the cytosol. trans,trans-Farnesyl-diphosphate:isopentenyl-diphosphate farnesyltranstransferase (EC 2.5.1.29), encoded by ADJ73_RS07735 or ADJ73_RS13425. KEGG R02061.
- 8 Isopentenyldiphosphate + Farnesyldiphosphate => 8 PPi + 8 H+ + Bactoprenyl diphosphate in the cytosol. Undecaprenyl diphosphate synthase (EC 2.5.1.31), no gene assigned.
- NADP + 2-C-methyl-D-erythritol4-phosphate <=> NADPH + H+ + 1-deoxy-D-xylulose5-phosphate in the cytosol. 1-Deoxy-D-xylulose-5-phosphate isomeroreductase (EC 1.1.1.267), encoded by ADJ73_RS14705. KEGG R05688.
- NADH + H+ + 1-Hydroxy-2-methyl-2-butenyl 4-diphosphate => H2O + NAD + DMAPP in the cytosol. 1-hydroxy-2-methyl-2-(E)-butenyl 4-diphosphate reductase (dmpp) (EC 1.17.1.2), encoded by ADJ73_RS08305. KEGG R08210.
- NADH + H+ + 1-Hydroxy-2-methyl-2-butenyl 4-diphosphate => H2O + NAD + Isopentenyldiphosphate in the cytosol. isopentenyl-diphosphate:NAD+ oxidoreductase (EC 1.17.1.2), encoded by ADJ73_RS08305. KEGG R08209.
- CTP + 2-C-methyl-D-erythritol4-phosphate <=> PPi + 4--cytidine5-diphospho-2-C-methyl-D-erythritol in the cytosol. CTP: 2-C-Methyl-D-erythritol 4-phosphate cytidylyltransferase (EC 2.7.7.60), encoded by ADJ73_RS01215. KEGG R05633.
- ATP + 4--cytidine5-diphospho-2-C-methyl-D-erythritol <=> ADP + H+ + 2-phospho-4--cytidine5-diphospho-2-C-methyl-D-erythritol in the cytosol. ATP:4-(Cytidine 5'-diphospho)-2-C-methyl-D-erythritol 2-phosphotransferase (EC 2.7.1.148), encoded by ADJ73_RS00640. KEGG R05634.
- 2-phospho-4--cytidine5-diphospho-2-C-methyl-D-erythritol <=> CMP + 2-C-methyl-D-erythritol2-4-cyclodiphosphate in the cytosol. 2-Phospho-4-(cytidine 5'-diphospho)-2-C-methyl-D-erythritol CMP-lyase (cyclizing) (EC 4.6.1.12), encoded by ADJ73_RS01210. KEGG R05637.
- NADPH + H+ + 1-Hydroxy-2-methyl-2-butenyl 4-diphosphate => H2O + NADP + Isopentenyldiphosphate in the cytosol. isopentenyl-diphosphate:NAD(P)+ oxidoreductase (EC 1.17.1.2), encoded by ADJ73_RS08305. KEGG R05884.

Genes: ADJ73_RS08305, ADJ73_RS07735, ADJ73_RS13425, ADJ73_RS14705, ADJ73_RS01505, ADJ73_RS01210, ADJ73_RS00640, ADJ73_RS01215